Organism: Chenopodium quinoa
Source: MapMan bin assignment (MapMan store resource 546)

Genes assigned to this bin (5):
aur62002352-ra, aur62023834-ra, aur62000673-ra, aur62000287-ra, aur62006637-ra

MapMan bin: Protein homeostasis > protein quality control > ER Quality Control (ERQC) machinery > calnexin/calreticulin chaperone system > CNX-CRT cycle > ER luminal lectin chaperone (CRT)
Identifier: 19.1.1.1.1.2
Parent bin: Protein homeostasis > protein quality control > ER Quality Control (ERQC) machinery > calnexin/calreticulin chaperone system > CNX-CRT cycle
